Glycolysis / Gluconeogenesis - Pelotomaculum thermopropionicum
KEGG pathway pth00010
Organism: Pelotomaculum thermopropionicum (Prokaryotes > Bacteria > Clostridia > Pelotomaculum)
Projected from a reference pathway through KEGG orthologs, so not all of it need apply to this organism.
Class: Metabolism > Carbohydrate metabolism

[Glycolysis (Embden-Meyerhof pathway), glucose => pyruvate (module M00001, complete in this genome)]
1. alpha-D-Glucose => alpha-D-Glucose 6-phosphate. ATP + alpha-D-Glucose <=> ADP + alpha-D-Glucose 6-phosphate (R01786, EC 2.7.1.2). Catalysed by glucokinase: NagC (PTH_2734).
2. alpha-D-Glucose 6-phosphate <=> D-Fructose 6-phosphate (R13199, EC 5.3.1.9). Catalysed by glucose-6-phosphate isomerase: PTH_2731.
3. D-Fructose 6-phosphate => D-Fructose 1,6-bisphosphate. ATP + D-Fructose 6-phosphate <=> ADP + D-Fructose 1,6-bisphosphate (R00756, EC 2.7.1.11). Catalysed by 6-phosphofructokinase 1: PfkA (PTH_2215); ATP-dependent phosphofructokinase / diphosphate-dependent phosphofructokinase: PfkA (PTH_1386).
4. D-Fructose 1,6-bisphosphate <=> Glycerone phosphate + D-Glyceraldehyde 3-phosphate (R01068, EC 4.1.2.13). Catalysed by fructose 1,6-bisphosphate aldolase/phosphatase: PTH_0932; fructose-bisphosphate aldolase, class II: Fba (PTH_2838).
5. Glycerone phosphate <=> D-Glyceraldehyde 3-phosphate. D-Glyceraldehyde 3-phosphate <=> Glycerone phosphate (R01015, EC 5.3.1.1). Catalysed by triosephosphate isomerase (TIM): TpiA (PTH_2721).
6. D-Glyceraldehyde 3-phosphate <=> 3-Phospho-D-glyceroyl phosphate. D-Glyceraldehyde 3-phosphate + Orthophosphate + NAD+ <=> 3-Phospho-D-glyceroyl phosphate + NADH + H+ (R01061, EC 1.2.1.12). Catalysed by glyceraldehyde 3-phosphate dehydrogenase (phosphorylating): GapA (PTH_1007), GapA (PTH_2723).
7. 3-Phospho-D-glyceroyl phosphate <=> 3-Phospho-D-glycerate. ATP + 3-Phospho-D-glycerate <=> ADP + 3-Phospho-D-glyceroyl phosphate (R01512, EC 2.7.2.3). Catalysed by phosphoglycerate kinase: Pgk (PTH_2722).
8. 3-Phospho-D-glycerate <=> 2-Phospho-D-glycerate. 2-Phospho-D-glycerate <=> 3-Phospho-D-glycerate (R01518, EC 5.4.2.12). Catalysed by 2,3-bisphosphoglycerate-independent phosphoglycerate mutase: GpmI (PTH_2720); 2,3-bisphosphoglycerate-independent phosphoglycerate mutase: PTH_1598.
9. 2-Phospho-D-glycerate <=> Phosphoenolpyruvate. 2-Phospho-D-glycerate <=> Phosphoenolpyruvate + H2O (R00658, EC 4.2.1.11). Catalysed by enolase 1/2/3: PTH_2718, PTH_2719.
10. Phosphoenolpyruvate => Pyruvate. ATP + Pyruvate <=> ADP + Phosphoenolpyruvate (R00200, EC 2.7.1.40). Catalysed by pyruvate kinase: PykF (PTH_2214).

[Gluconeogenesis, oxaloacetate => fructose-6P (module M00003, complete in this genome)]
1. Oxaloacetate => Phosphoenolpyruvate. ATP + Oxaloacetate <=> ADP + Phosphoenolpyruvate + CO2 (R00341, EC 4.1.1.49). Catalysed by phosphoenolpyruvate carboxykinase (ATP): PckA (PTH_1008).
2. Phosphoenolpyruvate <=> 2-Phospho-D-glycerate. Reaction R00658 (PTH_2718, PTH_2719), as in step 9 of module M00001.
3. 2-Phospho-D-glycerate <=> 3-Phospho-D-glycerate. Reaction R01518 (GpmI, PTH_1598), as in step 8 of module M00001.
4. 3-Phospho-D-glycerate <=> 3-Phospho-D-glyceroyl phosphate. Reaction R01512 (Pgk), as in step 7 of module M00001.
5. 3-Phospho-D-glyceroyl phosphate <=> D-Glyceraldehyde 3-phosphate. Reaction R01061 (GapA), as in step 6 of module M00001.
6. D-Glyceraldehyde 3-phosphate <=> Glycerone phosphate. Reaction R01015 (TpiA), as in step 5 of module M00001.
7. Glycerone phosphate + D-Glyceraldehyde 3-phosphate <=> D-Fructose 1,6-bisphosphate. Reaction R01068 (PTH_0932, Fba), as in step 4 of module M00001.
8. D-Fructose 1,6-bisphosphate => D-Fructose 6-phosphate. D-Fructose 1,6-bisphosphate + H2O <=> D-Fructose 6-phosphate + Orthophosphate (R00762, EC 3.1.3.11). Catalysed by fructose 1,6-bisphosphate aldolase/phosphatase: PTH_0932.

[Further reactions]
- Pyruvate <=> Acetyl-CoA. 2 Reduced ferredoxin + Acetyl-CoA + CO2 + 2 H+ <=> 2 Oxidized ferredoxin + Pyruvate + CoA (R01196, EC 1.2.7.1, 1.2.7.11). Catalysed by 2-oxoglutarate/2-oxoacid ferredoxin oxidoreductase subunit alpha: PorA (PTH_0056), PorA (PTH_0847), PorA (PTH_1205); 2-oxoglutarate/2-oxoacid ferredoxin oxidoreductase subunit beta: PorB (PTH_0057), PorB (PTH_0846), PorB (PTH_1206); pyruvate-ferredoxin/flavodoxin oxidoreductase: MmcM (PTH_1369).
- beta-D-Glucose => beta-D-Glucose 6-phosphate. ATP + beta-D-Glucose <=> ADP + beta-D-Glucose 6-phosphate (R01600, EC 2.7.1.2). Catalysed by glucokinase: NagC.
- alpha-D-Glucose 6-phosphate <=> beta-D-Glucose 6-phosphate (R02739, EC 5.3.1.9). Catalysed by glucose-6-phosphate isomerase: PTH_2731.
- alpha-D-Glucose 6-phosphate <=> beta-D-Fructose 6-phosphate (R02740, EC 5.3.1.9). Catalysed by glucose-6-phosphate isomerase: PTH_2731.
- D-Fructose 6-phosphate <=> D-Fructose 1,6-bisphosphate. Diphosphate + D-Fructose 6-phosphate <=> Orthophosphate + D-Fructose 1,6-bisphosphate (R00764, EC 2.7.1.90). Catalysed by ATP-dependent phosphofructokinase / diphosphate-dependent phosphofructokinase: PfkA.
- Pyruvate <=> Phosphoenolpyruvate. ATP + Pyruvate + Orthophosphate <=> AMP + Phosphoenolpyruvate + Diphosphate (R00206, EC 2.7.9.1). Catalysed by pyruvate, orthophosphate dikinase: PpsA (PTH_0903).
- Acetyl-CoA => Acetate. ATP + Acetate + CoA <=> ADP + Acetyl-CoA + Orthophosphate (R00229, EC 6.2.1.13). Catalysed by acetate---CoA ligase (ADP-forming): PTH_0490, PTH_1507, PTH_1750, PTH_2237.
- Acetate => Acetyl-CoA. ATP + Acetate + CoA <=> AMP + Diphosphate + Acetyl-CoA (R00235, EC 6.2.1.1). Catalysed by acetyl-CoA synthetase: Acs (PTH_2131).
- (S)-Lactate <=> Pyruvate. (S)-Lactate + NAD+ <=> Pyruvate + NADH + H+ (R00703, EC 1.1.1.27). Catalysed by L-lactate dehydrogenase: Mdh (PTH_0747).
- Ethanol <=> Acetaldehyde. Ethanol + NAD+ <=> Acetaldehyde + NADH + H+ (R00754, EC 1.1.1.1). Catalysed by acetaldehyde dehydrogenase / alcohol dehydrogenase: PTH_1584; alcohol dehydrogenase: EutG (PTH_0606).
- D-Glucose 1-phosphate <=> alpha-D-Glucose 6-phosphate (R00959, EC 5.4.2.2). Catalysed by phosphomannomutase / phosphoglucomutase: ManB (PTH_0398).

[Modules complete in this genome]
- Glycolysis, core module involving three-carbon compounds (M00002)
- Gluconeogenesis, oxaloacetate => fructose-6P (M00003)
- Glycolysis (Embden-Meyerhof pathway), glucose => pyruvate (M00001)
- Pyruvate oxidation, pyruvate => acetyl-CoA (M00307)
